MapMan bin: RNA biosynthesis > RNA polymerase II-dependent transcription > transcription co-activation > SAGA complex > DUB histone deubiquitinating module > component SUS1/ENY2
Species: Prasinoderma coloniale
Database: MapMan bin assignment (PLAZA 5.0)
Identifier: 15.3.4.3.2.3
Parent bin: RNA biosynthesis > RNA polymerase II-dependent transcription > transcription co-activation > SAGA complex > DUB histone deubiquitinating module

Genes assigned to this bin (1):
- PRCOL_00000741
